Regulon: 943589 targets
Species: Arabidopsis lyrata
Database: PlantRegMap
Method: promoter motif matches that lie in conserved elements or pass the FunTFBS conservation filter

Targets with a functional binding site (FunTFBS) (26):
320424, 328593, 337384, 471953, 472389, 476393, 476550, 479366, 480128, 483732, 483794, 485389, 488020, 891115, 908719, 909804, 921128, 930074, 931076, 934635, 941505, 946955, 947132, 947434, 947950,
950731

Targets with a motif in a conserved element (124):
311847 312706 313215 314946 317800 323008 323761 324196 326738 326799 336372 337410 345894 350885 351234 470318 470466 470646 471561 472107 472973 472993 473140 473471 474393
475285 475861 476164 476986 477455 477611 477804 478386 478434 478549 480733 481450 482209 482394 482468 482541 482845 482859 483437 484221 484445 484578 485048 486233 486242
486999 488029 489264 489382 489954 491609 491877 491885 492149 492194 492649 492650 492981 493913 494993 496250 496774 497080 887452 888624 893404 895579 897856 899102 899931
902923 905160 905680 908642 909166 912704 913857 919885 919886 922256 924051 924092 925964 929158 929399 933559 934151 934930 934997 936753 936863 937710 937985 937986 938278
938640 938779 938801 938802 938922 939481 939527 940356 942127 942381 943189 943413 943621 943622 946350 946399 947897 947978 949298 950202 950253 950983 951631 951789
